Organism: Sorghum bicolor
Source: MapMan bin assignment (PLAZA 5.0)

NADH:cytochrome-b5 reductase (2):
- LOC8064159 (NADH--cytochrome b5 reductase 1)
- LOC8085384 (NADH--cytochrome b5 reductase 1)

Shuttle hemoprotein (6):
- LOC8058150 (cytochrome b5)
- LOC8068659 (cytochrome b5)
- LOC8078054 (cytochrome b5)
- LOC8075154 (cytochrome b5)
- LOC8065155 (cytochrome b5)
- LOC8085924 (cytochrome b5)

MapMan bin: Cell wall organisation > cutin and suberin > cuticular lipid formation > alkane-forming pathway > CER1-CER3 alkane-forming complex > electron supply module
Identifier: 21.9.1.7.1.3
Parent bin: Cell wall organisation > cutin and suberin > cuticular lipid formation > alkane-forming pathway > CER1-CER3 alkane-forming complex
Child terms with annotated genes: Cell wall organisation > cutin and suberin > cuticular lipid formation > alkane-forming pathway > CER1-CER3 alkane-forming complex > electron supply module > NADH:cytochrome-b5 reductase (CBR) (2); Cell wall organisation > cutin and suberin > cuticular lipid formation > alkane-forming pathway > CER1-CER3 alkane-forming complex > electron supply module > electron shuttle hemoprotein (Cyt-b5) (6)
